A KEGG organism pathway
Organism: Candidatus Lokiarchaeum sp. GC14_75 (Prokaryotes > Archaea > Promethearchaeota > Lokiarchaeum)
Projected from a reference pathway through KEGG orthologs, so not all of it need apply to this organism.

Genes
* rpoA1_1 (Lokiarch_24950): DNA-directed RNA polymerase subunit A' [K03041; EC 2.7.7.6]
* rpoA1_2 (Lokiarch_36630): DNA-directed RNA polymerase subunit A' [K03041; EC 2.7.7.6]
* rpoA2_1 (Lokiarch_36620): DNA-directed RNA polymerase subunit A'' [K03042; EC 2.7.7.6]
* rpoA2_2 (Lokiarch_42100): DNA-directed RNA polymerase subunit A'' [K03042; EC 2.7.7.6]
* rpoD (Lokiarch_01060): DNA-directed RNA polymerase subunit D [K03047; EC 2.7.7.6]
* rpoE1_1 (Lokiarch_06370): DNA-directed RNA polymerase subunit E' [K03049; EC 2.7.7.6]
* rpoE1_2 (Lokiarch_41980): DNA-directed RNA polymerase subunit E' [K03049; EC 2.7.7.6]
* rpoH_1 (Lokiarch_03340): DNA-directed RNA polymerase subunit H [K03053; EC 2.7.7.6]
* rpoH_2 (Lokiarch_29060): DNA-directed RNA polymerase subunit H [K03053; EC 2.7.7.6]
* rpoN (Lokiarch_26180): DNA-directed RNA polymerase subunit N [K03058; EC 2.7.7.6]
* Lokiarch_34120: DNA-directed RNA polymerase subunit P [K03059; EC 2.7.7.6]
* rpoB1_1 (Lokiarch_03330): DNA-directed RNA polymerase subunit B' [K13798; EC 2.7.7.6]
* rpoB1_2 (Lokiarch_29070): DNA-directed RNA polymerase subunit B' [K13798; EC 2.7.7.6]

This pathway is RNA polymerase - Candidatus Lokiarchaeum sp. GC14_75.
KEGG pathway loki03020
Class: Genetic Information Processing > Transcription
